A KEGG organism pathway
Organism: Amygdalobacter nucleatus (Prokaryotes > Bacteria > Clostridia > Amygdalobacter)
Projected from a reference pathway through KEGG orthologs, so not all of it need apply to this organism.

Reactions
D-Mannose => D-Mannose 6-phosphate. ATP + D-Mannose <=> ADP + D-Mannose 6-phosphate (R01326, EC 2.7.1.1). Catalysed by hexokinase: PYS63_03415.
D-Fructose => D-Fructose 6-phosphate. ATP + D-Fructose <=> ADP + D-Fructose 6-phosphate (R00760, EC 2.7.1.1, 2.7.1.4). Catalysed by hexokinase: PYS63_03415; fructokinase: PYS63_04625.
D-Fructose 6-phosphate => D-Fructose 1,6-bisphosphate. ATP + D-Fructose 6-phosphate <=> ADP + D-Fructose 1,6-bisphosphate (R00756, EC 2.7.1.11). Catalysed by 6-phosphofructokinase 1: pfkA (PYS63_03605); ATP-dependent phosphofructokinase / diphosphate-dependent phosphofructokinase: PYS63_00415.
D-Fructose 6-phosphate <=> D-Fructose 1,6-bisphosphate. Diphosphate + D-Fructose 6-phosphate <=> Orthophosphate + D-Fructose 1,6-bisphosphate (R00764, EC 2.7.1.90). Catalysed by ATP-dependent phosphofructokinase / diphosphate-dependent phosphofructokinase: PYS63_00415.
D-Fructose 1,6-bisphosphate <=> D-Glyceraldehyde 3-phosphate. D-Fructose 1,6-bisphosphate <=> Glycerone phosphate + D-Glyceraldehyde 3-phosphate (R01068, EC 4.1.2.13). Catalysed by fructose-bisphosphate aldolase, class II: PYS63_01445, PYS63_02175.
D-Glyceraldehyde 3-phosphate <=> Glycerone phosphate (R01015, EC 5.3.1.1). Catalysed by triosephosphate isomerase (TIM): tpiA (PYS63_05720).
D-Fructose 1-phosphate <=> Glycerone phosphate + D-Glyceraldehyde (R02568, EC 4.1.2.13). Catalysed by fructose-bisphosphate aldolase, class II: PYS63_01445, PYS63_02175.
L-Rhamnulose => L-Rhamnulose 1-phosphate. ATP + L-Rhamnulose <=> ADP + L-Rhamnulose 1-phosphate (R03014, EC 2.7.1.5). Catalysed by rhamnulokinase: PYS63_04570.
L-Fucose <=> L-Fuculose (R03163, EC 5.3.1.25, 5.3.1.3). Catalysed by L-fucose/D-arabinose isomerase: PYS63_04565.
L-Fuculose 1-phosphate => (S)-Lactaldehyde + Glycerone phosphate. L-Fuculose 1-phosphate <=> Glycerone phosphate + (S)-Lactaldehyde (R02262, EC 4.1.2.17). Catalysed by L-fuculose-phosphate aldolase: PYS63_04560.
D-Allose 6-phosphate <=> D-Allulose 6-phosphate (R09030, EC 5.3.1.6). Catalysed by ribose 5-phosphate isomerase B: rpiB (PYS63_00105).
alpha-L-Fucopyranose <=> beta-L-Fucopyranose (R10764, EC 5.1.3.29). Catalysed by L-fucose mutarotase: PYS63_04540.

Compounds on the reference map, across all species
D-Fructose 6-phosphate; D-Fructose; GDP-mannose; Glycerone phosphate; D-Glyceraldehyde 3-phosphate; D-Mannose; (S)-Lactate; L-Sorbose; alpha-D-Glucose; D-Mannose 6-phosphate; GDP-L-fucose; D-Fructose 1,6-bisphosphate; Mannitol; (S)-Lactaldehyde; Mannan; L-Rhamnose; D-Glyceraldehyde; D-Mannose 1-phosphate; D-Mannitol 1-phosphate; beta-D-Fructose 2,6-bisphosphate; D-Sorbitol; L-Rhamnulose; GDP-D-mannuronate; L-Fucose; D-Fructose 1-phosphate; Sorbitol 6-phosphate; L-Fuculose 1-phosphate; L-Rhamnulose 1-phosphate; GDP-4-dehydro-6-deoxy-D-mannose; Fructan; D-Allose; L-Fuconate; L-Fuculose; (Alginate)n; L-Rhamnonate; L-Rhamnofuranose; 1,4-beta-D-Mannan; Sorbose 1-phosphate; D-Allose 6-phosphate; GDP-6-deoxy-D-talose; L-Fucose 1-phosphate; L-Rhamnono-1,4-lactone; GDP-6-deoxy-D-mannose; beta-D-Fructose 2-phosphate; 2-Dehydro-3-deoxy-L-fuconate; 2-Dehydro-3-deoxy-L-rhamnonate; (beta-D-Mannuronate)n; Oligouronide with 4-deoxy-alpha-L-erythro-hex-4-enopyranuronosyl group; ADP-mannose; 2-(alpha-D-Mannosyl)-3-phosphoglycerate; 2-O-(alpha-D-Mannosyl)-D-glycerate; L-Fucono-1,5-lactone; D-Allulose 6-phosphate; 2,4-Diketo-3-deoxy-L-fuconate; beta-L-Fucopyranose

Name of this pathway: Fructose and mannose metabolism - Amygdalobacter nucleatus
KEGG pathway anq00051
Class: Metabolism > Carbohydrate metabolism

Related pathways
Glycolysis / Gluconeogenesis; Galactose metabolism; Amino sugar and nucleotide sugar metabolism; Pyruvate metabolism
